One subsystem of EMBL GEMs Alicyclobacillus mali NBRC 102425, a genome-scale metabolic model of Alicyclobacillus mali NBRC 102425: 3 reactions and 6 genes.
The model file names no subsystems; reactions are grouped by the subsystem or pathway that their identifiers have in BiGG, VMH, KEGG or MetaCyc, so a group may be only a fragment of its pathway.

reaction | equation | compartment | EC | gene rule | PMID
Glycolate oxidase | Glycolate + O2 => Glyoxylate + Hydrogen peroxide | cytosol | 1.1.3.15 | WP_067850379.1 and WP_067850381.1 and WP_067850383.1 | -
Glyoxylate oxidase | Glyoxylate + H2O + NAD+ => 2 H+ + NADH + Oxalate | cytosol | - | WP_067848999.1 or WP_067850425.1 | -
Glycine oxidase | Glycine + H2O + O2 => Glyoxylate + Hydrogen peroxide + Ammonium | cytosol | 1.4.3.19, 1.4.3.3 | WP_067846971.1 | -

Subsystem: Glyoxylate and dicarboxylate metabolism